UDP-alpha-D-glucuronate biosynthesis in Limimaricola cinnabarinus LL-001

Class: Nucleotide-sugar biosynthesis. Proteins placed by automatic annotation (unreviewed entries).

Sub-pathway: UDP-alpha-D-glucuronate from UDP-alpha-D-glucose
Step 1 of 1: UDP-glucose 6-dehydrogenase (EC 1.1.1.22). Genes: MBELCI_2272 (U2Z4A7)
  UDP-alpha-D-glucose + 2 NAD(+) + H2O = UDP-alpha-D-glucuronate + 2 NADH + 3 H(+) [RHEA:23596]
